Organism: Prunus avium
Source: SweetcherryCyc enzyme list, placed on PMN pathways by enzyme name (computationally predicted pathway/genome database)

Steps:
1. L-serine <=> D-serine (EC 5.1.1.10, 5.1.1.18)
   enzyme: serine racemase, encoded by PAV_SC0000065.1_G280.1.MK, PAV_SC0008489.1_G010.1.MK, PAV_SC0001295.1_G010.1.BR, PAV_SC0000389.1_G370.1.BR, PAV_SC0003055.1_G010.1.BR, PAV_SC0000599.1_G070.1.MK
2. D-serine => 2-aminoprop-2-enoate + H2O
   enzyme: D-serine ammonia-lyase (pyruvate-forming), encoded by PAV_SC0000065.1_G280.1.MK, PAV_SC0008489.1_G010.1.MK, PAV_SC0001295.1_G010.1.BR, PAV_SC0000389.1_G370.1.BR, PAV_SC0003055.1_G010.1.BR, PAV_SC0000599.1_G070.1.MK
3. 2-aminoprop-2-enoate => 2-iminopropanoate (spontaneous)
4. 2-iminopropanoate + H2O => pyruvate + ammonium (EC 3.5.99.10; spontaneous)
   enzyme: 2-iminopropanoate deaminase, encoded by PAV_SC0000296.1_G040.1.MK

Genes (7): PAV_SC0000065.1_G280.1.MK, PAV_SC0008489.1_G010.1.MK, PAV_SC0001295.1_G010.1.BR, PAV_SC0000389.1_G370.1.BR, PAV_SC0003055.1_G010.1.BR, PAV_SC0000599.1_G070.1.MK, PAV_SC0000296.1_G040.1.MK

Pathway name: D-serine metabolism

Identifier: PWY-6196
Synonyms: serine racemization; D serine biosynthesis
Pathway class: D-Amino Acid Degradation; Other Amino Acid Biosynthesis
Sub-pathways: D-serine degradation
Linked pathways: L-serine -> L-serine biosynthesis I
Evidence in the reference record: experimental
References: PMID 19249065

Summary (from the reference record of this pathway):
D-Amino acids are synthesized by amino acid racemases that catalyze the racemization of L- and D-amino acids, and a number of the enzymes such as alanine, aspartate, glutamate, serine, and phenylalanine racemase have been isolated and their genes cloned from microorganisms. Serine racemase is a unique enzyme discovered in eukaryotes, which requires pyridoxal 5-phosphate (PLP) as a coenzyme [PMID 19249065]. In plants, a number of D-amino acids such as D-alanine, D-aspartate, and D-glutamate were detected in pea seedlings barley grain, blossoms of hops and tobacco leaves.
